One subsystem of EMBL GEMs Lactobacillus mixtipabuli IWT30, a genome-scale metabolic model of Lactobacillus mixtipabuli IWT30: 3 reactions and 2 genes.
The model file names no subsystems; reactions are grouped by the subsystem or pathway that their identifiers have in BiGG, VMH, KEGG or MetaCyc, so a group may be only a fragment of its pathway.

1. Allantoin transport in via proton symport
   Allantoin [extracellular space] + H+ [extracellular space] <-> Allantoin [cytosol] + H+ [cytosol]
   Genes: WP_089108628.1

2. Deoxyadenosine kinase, EC 2.7.1.76
   ATP + Deoxyadenosine -> ADP + DAMP + H+  (cytosol)
   Genes: WP_089108394.1

3. Nucleoside diphosphate kinase  ATPIDP, EC 2.7.4.6
   ATP + IDP -> ADP + ITP  (cytosol)

Subsystem: Purine metabolism